MapMan bin: Protein homeostasis > ubiquitin-proteasome system > ubiquitin-fold protein deconjugation
Species: Digitaria exilis
Database: MapMan bin assignment (PLAZA 5.0)
Identifier: 19.2.3
Parent bin: Protein homeostasis > ubiquitin-proteasome system
Child terms with annotated genes: Protein homeostasis > ubiquitin-proteasome system > ubiquitin-fold protein deconjugation > ubiquitin deconjugation (74); Protein homeostasis > ubiquitin-proteasome system > ubiquitin-fold protein deconjugation > SUMO deconjugation (14); Protein homeostasis > ubiquitin-proteasome system > ubiquitin-fold protein deconjugation > RUB deconjugation (28); Protein homeostasis > ubiquitin-proteasome system > ubiquitin-fold protein deconjugation > UFM deconjugation (1)

Protein homeostasis > ubiquitin-proteasome system > ubiquitin-fold protein deconjugation > ubiquitin deconjugation (74):
Dexi3A01G0035830 Dexi1B01G0030600 Dexi8B01G0008830 Dexi9B01G0004080 Dexi5A01G0035620 Dexi9B01G0025110 Dexi6A01G0019140 Dexi4A01G0019470 Dexi9B01G0000240 Dexi1A01G0031640 Dexi7A01G0022500 Dexi7A01G0006020 Dexi9A01G0004380 Dexi3B01G0037730 Dexi7A01G0016020 Dexi7A01G0022210 Dexi2A01G0003640 Dexi2B01G0003250 Dexi6B01G0016460 Dexi6B01G0018170 Dexi1B01G0020980 Dexi7B01G0007380 Dexi5A01G0028380 Dexi8A01G0009890 Dexi4A01G0020430
Dexi3B01G0031350 Dexi8B01G0011790 Dexi1B01G0005100 Dexi5A01G0017360 Dexi7B01G0023220 Dexi1A01G0031840 Dexi7B01G0022970 Dexi2A01G0020050 Dexi4B01G0019850 Dexi3B01G0031300 Dexi6B01G0020510 Dexi7A01G0008340 Dexi2B01G0003500 Dexi9A01G0000200 Dexi9A01G0026240 DexiUA01G0010920 Dexi1B01G0030860 Dexi3A01G0030110 Dexi7B01G0006920 Dexi1B01G0016820 Dexi1A01G0018000 Dexi2B01G0020960 Dexi1A01G0030080 Dexi3A01G0030150 Dexi8A01G0013070
Dexi5B01G0017670 Dexi2A01G0035910 Dexi6A01G0001440 Dexi2A01G0003410 Dexi1A01G0022230 Dexi9B01G0043920 Dexi7A01G0005380 Dexi9A01G0044650 Dexi4A01G0006200 Dexi5B01G0028640 Dexi6B01G0018720 DexiUA01G0017350 Dexi5B01G0035610 Dexi2A01G0022450 Dexi6A01G0017800 Dexi2B01G0020000 Dexi2A01G0021440 Dexi1A01G0005370 Dexi6A01G0021500 Dexi9B01G0039430 Dexi9A01G0040330 Dexi7B01G0009180 Dexi7A01G0006460 Dexi6A01G0019690

Protein homeostasis > ubiquitin-proteasome system > ubiquitin-fold protein deconjugation > SUMO deconjugation (14):
Dexi1A01G0031110 Dexi1B01G0030110 Dexi2A01G0036630 Dexi2B01G0035260 Dexi5A01G0015510 Dexi5B01G0015670 Dexi8A01G0008800 Dexi8B01G0007700 Dexi9A01G0013920 Dexi9A01G0020880 Dexi9A01G0036090 Dexi9B01G0014710 Dexi9B01G0020410 Dexi9B01G0034790

Protein homeostasis > ubiquitin-proteasome system > ubiquitin-fold protein deconjugation > RUB deconjugation (28):
Dexi1A01G0022230, Dexi1A01G0031840, Dexi1B01G0020980, Dexi1B01G0030860, Dexi2A01G0027090, Dexi2B01G0025760, Dexi3A01G0012170, Dexi3B01G0012240, Dexi5A01G0013150, Dexi5B01G0013410, Dexi6A01G0002080, Dexi6A01G0019020, Dexi6A01G0021500, Dexi6B01G0001920, Dexi6B01G0020510, Dexi7A01G0006420, Dexi7A01G0021410, Dexi7A01G0022210, Dexi7B01G0007330, Dexi7B01G0022090, Dexi7B01G0022970, Dexi8A01G0001660, Dexi9A01G0044220, Dexi9A01G0047200, Dexi9A01G0049100,
Dexi9B01G0043500, Dexi9B01G0046610, Dexi9B01G0048570

Protein homeostasis > ubiquitin-proteasome system > ubiquitin-fold protein deconjugation > UFM deconjugation (1):
Dexi3B01G0029340
